EMBL GEMs Psychrobacter alimentarius PAMC 27889: Methylglyoxal Metabolism
Organism: Psychrobacter alimentarius PAMC 27889
4 reactions and 4 genes.
The model file names no subsystems; reactions are grouped by the subsystem or pathway that their identifiers have in BiGG, VMH, KEGG or MetaCyc, so a group may be only a fragment of its pathway.

- Dihydroxyacetone phosphate => Methylglyoxal + Phosphate in the cytosol. Methylglyoxal synthase (EC 4.2.3.3), spontaneous (no gene).
- H+ + Methylglyoxal + Nicotinamide adenine dinucleotide phosphate - reduced => Acetol + Nicotinamide adenine dinucleotide phosphate in the cytosol. Aldose reductase (methylglyoxal) (EC 1.1.1.-), encoded by A3K91_RS11780 [WP_062845437_1].
- Reduced glutathione + Methylglyoxal => (R)-S-Lactoylglutathione in the cytosol. Lactoylglutathione lyase (EC 4.4.1.5), encoded by gloA [WP_062845799_1].
- H2O + (R)-S-Lactoylglutathione => Reduced glutathione + H+ + D-Lactate in the cytosol. Hydroxyacylglutathione hydrolase (EC 3.1.2.6), encoded by gloB [WP_062844651_1] or A3K91_RS11565 [WP_062845398_1].